Pathway: Ribosome - Paracoccus suum
KEGG pathway pars03010
Organism: Paracoccus suum (Prokaryotes > Bacteria > Alphaproteobacteria > Paracoccus)
Projected from a reference pathway through KEGG orthologs, so not all of it need apply to this organism.
Only part of this genome's gene assignments is listed here.
Class: Genetic Information Processing > Translation

Genes
* rrf (DRW48_00360): 5S ribosomal RNA [K01985]
* rrf (DRW48_04000): 5S ribosomal RNA [K01985]
* rplK (DRW48_06275): large subunit ribosomal protein L11 [K02867]
* DRW48_06460: 50S ribosomal protein L15 [K02876]
* rplU (DRW48_06775): large subunit ribosomal protein L21 [K02888]
* DRW48_10785: 50S ribosomal protein L25/general stress protein Ctc [K02897]
* DRW48_06350: 50S ribosomal protein L3 [K02906]
* DRW48_06445: 50S ribosomal protein L30 [K02907]
* DRW48_08910: 50S ribosomal protein L32 [K02911]
* rpmG (DRW48_07860): large subunit ribosomal protein L33 [K02913]
* DRW48_06590: 50S ribosomal protein L34 [K02914]
* rpsR (DRW48_04710): small subunit ribosomal protein S18 [K02963]
* rpsB (DRW48_14345): small subunit ribosomal protein S2 [K02967]
* rpsU (DRW48_01600): small subunit ribosomal protein S21 [K02970]
* DRW48_04705: 30S ribosomal protein S6 [K02990]
